Organism: Caproicibacterium amylolyticum. Proteins placed by automatic annotation (unreviewed entries).

Sub-pathway: FAD from FMN
Step 1 of 1: FAD synthase (EC 2.7.7.2); riboflavin kinase (EC 2.7.1.26). Genes: ribF (H6X83_14240, A0A7G9WH89)
  FMN + ATP + H(+) = FAD + diphosphate [RHEA:17237]
  riboflavin + ATP = FMN + ADP + H(+) [RHEA:14357]

Pathway: FAD biosynthesis (cofactor biosynthesis) in Caproicibacterium amylolyticum.
